Pathway: Naphthalene degradation - Tatumella citrea
KEGG pathway tci00626
Organism: Tatumella citrea (Prokaryotes > Bacteria > Enterobacteria > Tatumella)
The steps and any description are KEGG's general ones. This genome's genes are matched to them by orthology.
Class: Metabolism > Xenobiotics biodegradation and metabolism

Reactions
  1-Hydroxymethylnaphthalene => 1-Naphthaldehyde. 1-Hydroxymethylnaphthalene + NAD+ <=> 1-Naphthaldehyde + NADH + H+ (R06917, EC 1.1.1.1). Catalysed by S-(hydroxymethyl)glutathione dehydrogenase / alcohol dehydrogenase: A7K98_17570; acetaldehyde dehydrogenase / alcohol dehydrogenase: A7K98_10335; alcohol dehydrogenase, propanol-preferring: A7K98_05000.
  (2-Naphthyl)methanol => 2-Naphthaldehyde. (2-Naphthyl)methanol + NAD+ <=> 2-Naphthaldehyde + NADH + H+ (R06927, EC 1.1.1.1). Catalysed by S-(hydroxymethyl)glutathione dehydrogenase / alcohol dehydrogenase: A7K98_17570; acetaldehyde dehydrogenase / alcohol dehydrogenase: A7K98_10335; alcohol dehydrogenase, propanol-preferring: A7K98_05000.
